One subsystem of Gut microbiome atlas model msp_1992, a genome-scale metabolic model of unclassified Bacteroides (metagenomic species pangenome msp_1992): 4 reactions.
The model file names no subsystems; reactions are grouped by the subsystem or pathway that their identifiers have in BiGG, VMH, KEGG or MetaCyc, so a group may be only a fragment of its pathway.

- PPi + Biotinyl-5-AMP -> ATP + H+ + BIOT in the cytosol. Biotin:CoA ligase (AMP-forming) (EC 6.2.1.11, 6.3.4.9, 6.3.4.10, 6.3.4.11, 6.3.4.15), no gene assigned.
- L-Alanine + H+ + Pimeloyl-CoA -> CoA + CO2 + 8-Amino-7-oxononanoate in the cytosol. 6-Carboxyhexanoyl-CoA:L-alanine C-carboxyhexanoyltransferase (EC 2.3.1.47), no gene assigned.
- 7-8-Diaminononanoate + S-Adenosyl-4-methylthio-2-oxobutanoate -> S-Adenosyl-L-methionine + 8-Amino-7-oxononanoate in the cytosol. S-Adenosyl-L-methionine:8-amino-7-oxononanoate aminotransferase (EC 2.6.1.62), no gene assigned.
- Biotinyl-5-AMP + Apo-[carboxylase] -> AMP + Holo-[carboxylase] in the cytosol. Biotinyl-5'-AMP:apo-[carboxylase] ligase (AMP-forming) (EC 6.3.4.9, 6.3.4.10, 6.3.4.11, 6.3.4.15), no gene assigned.

Subsystem: Biotin metabolism